Organism: Paradesulfovibrio bizertensis SY-1, genome GCF_021391355.1 (Thermodesulfobacteriota); 6 of 8 orthologous groups of one pathway present.

- PlsC, 1-acyl-sn-glycerol-3-phosphate acyltransferase (COG0204; EC 2.3.1.51): LWC08_RS13800 (WP_233813588.1, 235 aa)
- CdsA, CDP-diglyceride synthetase (COG0575; EC 2.7.7.41): LWC08_RS08380 (WP_078684362.1, 279 aa)
- Psd, Phosphatidylserine decarboxylase (COG0688; EC 4.1.1.65): LWC08_RS00960 (WP_078683957.1, 213 aa)
- PgsA, Phosphatidylglycerophosphate synthase (COG0558; EC 2.7.8.5): LWC08_RS03315 (WP_078685961.1, 196 aa), LWC08_RS04970 (WP_078684684.1, 188 aa)
- PgpA, Phosphatidylglycerophosphatase A (COG1267; EC 3.1.3.27): LWC08_RS00770 (WP_078683927.1, 166 aa)
- PgpB, Membrane-associated phospholipid phosphatase (COG0671; EC 3.1.3.27): LWC08_RS00550 (WP_233813919.1, 209 aa), LWC08_RS13475 (WP_233813540.1, 205 aa)
Not found in this genome: PlsB (COG2937), Cls (COG1502)

Pathway or system: Phospholipid biosynthesis.
